Oxidative phosphorylation - Stenella coeruleoalba (striped dolphin)
KEGG pathway scoo00190
Organism: Stenella coeruleoalba (striped dolphin)
The steps and any description are KEGG's general ones. This genome's genes are matched to them by orthology.
Only part of this genome's gene assignments is listed here.
Class: Metabolism > Energy metabolism

[Reactions]
  Succinate + Quinone => Fumarate + Hydroquinone. Quinone + Succinate <=> Hydroquinone + Fumarate (R02164, EC 1.3.5.1). Catalysed by succinate dehydrogenase (ubiquinone) cytochrome b560 subunit: SDHC (307195392).
  Ubiquinone + NADH + H+ => Ubiquinol + NAD+. Ubiquinone + NADH + H+ + 4 H+ <=> Ubiquinol + NAD+ + 4 H+ (R11945, EC 7.1.1.2). Catalysed by NADH dehydrogenase (ubiquinone) Fe-S protein 1: NDUFS1 (307188380); NADH dehydrogenase (ubiquinone) Fe-S protein 8: NDUFS8 (307190735); NADH dehydrogenase (ubiquinone) flavoprotein 1: NDUFV1 (307190879); NADH dehydrogenase (ubiquinone) flavoprotein 2: NDUFV2 (307196906).

[Other genes on the map]
  CYC1 (307176007): ubiquinol-cytochrome c reductase cytochrome c1 subunit [K00413]
  UQCRC2 (307197679): ubiquinol-cytochrome c reductase core subunit 2 [K00415]
  UQCRH (307189805): ubiquinol-cytochrome c reductase subunit 6 [K00416]
  ACYUVP_000584 (307175311): ubiquinol-cytochrome c reductase subunit 8 [K00418]
  UQCRQ (307185146): ubiquinol-cytochrome c reductase subunit 8 [K00418]
  UQCR10 (307196981): ubiquinol-cytochrome c reductase subunit 9 [K00419]
  ATP4A (307179006): H+/K+-exchanging ATPase subunit alpha [K01542; EC 7.2.2.19]
  ATP4B (307176752): H+/K+-exchanging ATPase subunit beta [K01543; EC 7.2.2.19]
  ATP12A (307176795): non-gastric H+/K+-exchanging ATPase [K01544; EC 7.2.2.19]
  ATP5PB (307184409): F-type H+-transporting ATPase subunit b [K02127]
  ATP5ME (307185559): F-type H+-transporting ATPase subunit e [K02129]
  ACYUVP_018313 (307193040): F-type H+-transporting ATPase subunit f [K02130]
  ATP5MF (307199052): F-type H+-transporting ATPase subunit f [K02130]
  ATP5F1A (307197018): F-type H+-transporting ATPase subunit alpha [K02132]
  ACYUVP_010207 (307184934): F-type H+-transporting ATPase subunit beta [K02133; EC 7.1.2.2]
  ATP5F1B (307193665): F-type H+-transporting ATPase subunit beta [K02133; EC 7.1.2.2]
  ATP5F1D (307184637): F-type H+-transporting ATPase subunit delta [K02134]
  ACYUVP_019830 (307194557): F-type H+-transporting ATPase subunit epsilon [K02135]
  ATP5F1E (307198652): F-type H+-transporting ATPase subunit epsilon [K02135]
  ATP5F1C (307181551): F-type H+-transporting ATPase subunit gamma [K02136]
  ATP5PO (307186863): F-type H+-transporting ATPase subunit O [K02137]
  ATP5PD (307178174): F-type H+-transporting ATPase subunit d [K02138]
  ACYUVP_005968 (307180695): F-type H+-transporting ATPase subunit g [K02140]
  ACYUVP_008895 (307183622): F-type H+-transporting ATPase subunit g [K02140]
  ATP5MG (307190754): F-type H+-transporting ATPase subunit g [K02140]
  ACYUVP_016421 (307191148): F-type H+-transporting ATPase subunit g [K02140]
  ATP6V1H (307175805): V-type H+-transporting ATPase subunit H [K02144]
  ATP6V0D2 (307176085): V-type H+-transporting ATPase subunit d [K02146]
  ATP6V0D1 (307178346): V-type H+-transporting ATPase subunit d [K02146]
  ATP6V1B2 (307188652): V-type H+-transporting ATPase subunit B [K02147]
  ATP6V1B1 (307196220): V-type H+-transporting ATPase subunit B [K02147]
  ATP6V1C1 (307175798): V-type H+-transporting ATPase subunit C [K02148]
  ATP6V1C2 (307196395): V-type H+-transporting ATPase subunit C [K02148]
  ATP6V1D (307183085): V-type H+-transporting ATPase subunit D [K02149]
  ATP6V1E1 (307194058): V-type H+-transporting ATPase subunit E [K02150]
  ATP6V1E2 (307196379): V-type H+-transporting ATPase subunit E [K02150]
  ATP6V1F (307191347): V-type H+-transporting ATPase subunit F [K02151]
  ATP6V1G1 (307189005): V-type H+-transporting ATPase subunit G [K02152]
  ATP6V1G3 (307191132): V-type H+-transporting ATPase subunit G [K02152]
  ATP6V1G2 (307192995): V-type H+-transporting ATPase subunit G [K02152]
  ACYUVP_004381 (307179108): V-type H+-transporting ATPase subunit e [K02153]
  ATP6V0E1 (307183887): V-type H+-transporting ATPase subunit e [K02153]
  ATP6V0E2 (307191309): V-type H+-transporting ATPase subunit e [K02153]
  ACYUVP_017539 (307192266): V-type H+-transporting ATPase subunit e [K02153]
  ATP6V0A1 (307178235): V-type H+-transporting ATPase subunit a [K02154]
  TCIRG1 (307190253): V-type H+-transporting ATPase subunit a [K02154]
  ATP6V0A4 (307191238): V-type H+-transporting ATPase subunit a [K02154]
  ATP6V0A2 (307196832): V-type H+-transporting ATPase subunit a [K02154]
  COX10 (307177094): heme o synthase [K02257; EC 2.5.1.141]
  ACYUVP_000372 (307175099): cytochrome c oxidase assembly protein subunit 17 [K02260]
  COX17 (307186470): cytochrome c oxidase assembly protein subunit 17 [K02260]
  COX4I1 (307179131): cytochrome c oxidase subunit 4 [K02263]
  ACYUVP_018039 (307192766): cytochrome c oxidase subunit 5b [K02265]
  COX5B (307196429): cytochrome c oxidase subunit 5b [K02265]
  COX6A1 (307197568): cytochrome c oxidase subunit 6a [K02266]
  COX6A2 (307198154): cytochrome c oxidase subunit 6a [K02266]
  COX6B1 (307179055): cytochrome c oxidase subunit 6b [K02267]
  COX6C (307176160): cytochrome c oxidase subunit 6c [K02268]
  ACYUVP_007805 (307182532): cytochrome c oxidase subunit 6c [K02268]
  ACYUVP_018940 (307193667): cytochrome c oxidase subunit 6c [K02268]
  COX7A2 (307195182): cytochrome c oxidase subunit 7a [K02270]
  COX7A2L (307195925): cytochrome c oxidase subunit 7a [K02270]
  COX7B (307180443): cytochrome c oxidase subunit 7b [K02271]
  ACYUVP_006025 (307180752): cytochrome c oxidase subunit 7b [K02271]
  COX7B2 (307185715): cytochrome c oxidase subunit 7b [K02271]
  ACYUVP_008554 (307183281): cytochrome c oxidase subunit 7c [K02272]
  COX7C (307183868): cytochrome c oxidase subunit 7c [K02272]
  ACYUVP_014560 (307189287): cytochrome c oxidase subunit 7c [K02272]
  ACYUVP_023178 (307197905): cytochrome c oxidase subunit 7c [K02272]
  ACYUVP_000053 (307174780): cytochrome c oxidase subunit 8 [K02273]
  COX8A (307190784): cytochrome c oxidase subunit 8 [K02273]
  ATP6V0B (307186976): V-type H+-transporting ATPase 21kDa proteolipid subunit [K03661]
  ACYUVP_016983 (307191710): V-type H+-transporting ATPase 21kDa proteolipid subunit [K03661]
  NDUFS4 (307185006): NADH dehydrogenase (ubiquinone) Fe-S protein 4 [K03937]
  NDUFS5 (307194472): NADH dehydrogenase (ubiquinone) Fe-S protein 5 [K03938]
  NDUFS6 (307184238): NADH dehydrogenase (ubiquinone) Fe-S protein 6 [K03939]
  NDUFA2 (307184718): NADH dehydrogenase (ubiquinone) 1 alpha subcomplex subunit 2 [K03946]
  NDUFA3 (307178624): NADH dehydrogenase (ubiquinone) 1 alpha subcomplex subunit 3 [K03947]
  ACYUVP_013432 (307188159): NADH dehydrogenase (ubiquinone) 1 alpha subcomplex subunit 5 [K03949]
  NDUFA5 (307191271): NADH dehydrogenase (ubiquinone) 1 alpha subcomplex subunit 5 [K03949]
  NDUFA8 (307189300): NADH dehydrogenase (ubiquinone) 1 alpha subcomplex subunit 8 [K03952]
  NDUFA9 (307194498): NADH dehydrogenase (ubiquinone) 1 alpha subcomplex subunit 9 [K03953]
  ACYUVP_021822 (307196549): NADH dehydrogenase (ubiquinone) 1 alpha/beta subcomplex 1, acyl-carrier protein [K03955]
  NDUFAB1 (307198304): NADH dehydrogenase (ubiquinone) 1 alpha/beta subcomplex 1, acyl-carrier protein [K03955]
  ACYUVP_009244 (307183971): NADH dehydrogenase (ubiquinone) 1 beta subcomplex subunit 2 [K03958]
  NDUFB2 (307191835): NADH dehydrogenase (ubiquinone) 1 beta subcomplex subunit 2 [K03958]
  NDUFB3 (307188327): NADH dehydrogenase (ubiquinone) 1 beta subcomplex subunit 3 [K03959]
  NDUFB5 (307187359): NADH dehydrogenase (ubiquinone) 1 beta subcomplex subunit 5 [K03961]
  NDUFB8 (307175179): NADH dehydrogenase (ubiquinone) 1 beta subcomplex subunit 8 [K03964]
  NDUFB10 (307198325): NADH dehydrogenase (ubiquinone) 1 beta subcomplex subunit 10 [K03966]
  NDUFC1 (307185709): NADH dehydrogenase (ubiquinone) 1 subunit C1 [K03967]
  ACYUVP_011272 (307185999): NADH dehydrogenase (ubiquinone) 1 subunit C1 [K03967]
  ACYUVP_012735 (307187462): cytochrome c [K08738]
  ACYUVP_018436 (307193163): cytochrome c [K08738]
  ACYUVP_019571 (307194298): cytochrome c [K08738]
  NDUFB11 (307180932): NADH dehydrogenase (ubiquinone) 1 beta subcomplex subunit 11 [K11351]
  ACYUVP_012510 (307187237): NADH dehydrogenase (ubiquinone) 1 beta subcomplex subunit 11 [K11351]
  ACYUVP_023162 (307197889): NADH dehydrogenase (ubiquinone) 1 beta subcomplex subunit 11 [K11351]
  ACYUVP_009098 (307183825): NADH dehydrogenase (ubiquinone) 1 alpha subcomplex subunit 12 [K11352]
  NDUFA13 (307184173): NADH dehydrogenase (ubiquinone) 1 alpha subcomplex subunit 13 [K11353]
  ACYUVP_015749 (307190476): NADH dehydrogenase (ubiquinone) 1 alpha subcomplex subunit 13 [K11353]

[Modules complete in this genome]
  NADH dehydrogenase (ubiquinone) Fe-S protein/flavoprotein complex, mitochondria (M00143)
